Lipoprotein biosynthesis (diacylglyceryl transfer) in Propionispora hippei DSM 15287

Class: Protein modification. Proteins placed by automatic annotation (unreviewed entries).

Member: phosphatidylglycerol--prolipoprotein diacylglyceryl transferase (EC 2.5.1.145). Genes: lgt (SAMN02745170_00185, A0A1M6AJS5)
  L-cysteinyl-[prolipoprotein] + a 1,2-diacyl-sn-glycero-3-phospho-(1'-sn-glycerol) = an S-1,2-diacyl-sn-glyceryl-L-cysteinyl-[prolipoprotein] + sn-glycerol 1-phosphate + H(+) [RHEA:56712]
